23S rRNA modification in Thalassococcus S3

Genome GCF_004216475.1 (Alphaproteobacteria); 5 of 12 orthologous groups present.

- RlmE, 23S rRNA U2552 (ribose-2'-O)-methylase RlmE/FtsJ (COG0293; EC 2.1.1.166): CFI11_RS12175 (WP_130406296.1, 233 aa)
- RlmH, 23S rRNA pseudoU1915 N3-methylase RlmH (COG1576; EC 2.1.1.177): CFI11_RS18325 (WP_130408547.1, 155 aa)
- RlmK, 23S rRNA G2069 N7-methylase RlmK or C1962 C5-methylase RlmI (COG1092; EC 2.1.1.264): CFI11_RS09960 (WP_130405490.1, 399 aa)
- RlmN, 23S rRNA A2503 and tRNA A37 adenine C2-methylase RlmN (COG0820; EC 2.1.1.192): CFI11_RS22780 (WP_130409772.1, 391 aa)
- RluA, 23S rRNA- or tRNA-specific pseudouridine synthase RluA (COG0564; EC 5.4.99.28;EC 5.4.99.29): CFI11_RS02755 (WP_130402834.1, 347 aa), CFI11_RS14555 (WP_130407170.1, 344 aa), CFI11_RS21375 (WP_130409514.1, 216 aa)
Not found in this genome: RlmF (COG3129), RlmJ (COG2961), RlmL (COG0116), RlmM (COG2933), RlhA (COG0826), MrnC (COG1939), YhaM (COG3481)
